Coenzyme metabolism > NAD/NADP biosynthesis > Preiss-Handler salvage pathway > nicotinate phosphoribosyltransferase (NAPRT)
Amborella trichopoda, MapMan bin assignment (PLAZA 5.0)

Identifier: 7.9.2.2
Parent bin: Coenzyme metabolism > NAD/NADP biosynthesis > Preiss-Handler salvage pathway

Genes assigned to this bin (1):
- ATR0584G122
